Organism: Micromonospora mirobrigensis. Proteins placed by automatic annotation (unreviewed entries).

Member: glycerol-3-phosphate dehydrogenase [NAD(P)(+)] (EC 1.1.1.94); glycerol-3-phosphate dehydrogenase (NAD(+)) (EC 1.1.1.8). Genes: gpsA (GA0070564_101173, A0A1C4U2A5)
  sn-glycerol 3-phosphate + NAD(+) = dihydroxyacetone phosphate + NADH + H(+) [RHEA:11092]
  sn-glycerol 3-phosphate + NADP(+) = dihydroxyacetone phosphate + NADPH + H(+) [RHEA:11096]

Pathway: glycerophospholipid metabolism (membrane lipid metabolism) in Micromonospora mirobrigensis.
